Spermidine biosynthesis in Flavobacterium alkalisoli

Class: Amine and polyamine biosynthesis. Proteins placed by automatic annotation (unreviewed entries).

Sub-pathway: spermidine from putrescine
Step 1 of 1: spermidine synthase (EC 2.5.1.16). Genes: speE (FUA48_05670, A0A5B9FQH8)
  S-adenosyl 3-(methylsulfanyl)propylamine + putrescine = S-methyl-5'-thioadenosine + spermidine + H(+) [RHEA:12721]
